One subsystem of EMBL GEMs Geobacter lovleyi SZ, a genome-scale metabolic model of Geobacter lovleyi SZ: 23 reactions and 17 genes.
The model file names no subsystems; reactions are grouped by the subsystem or pathway that their identifiers have in BiGG, VMH, KEGG or MetaCyc, so a group may be only a fragment of its pathway.

reaction | equation | compartment | EC | gene rule | PMID
Acetylglutamate kinase | N-Acetyl-L-glutamate + ATP -> N-Acetyl-L-glutamyl 5-phosphate + ADP | cytosol | 2.7.2.8 | WP_012471182.1 | -
N-acetyl-g-glutamyl-phosphate reductase | N-Acetyl-L-glutamate 5-semialdehyde + Nicotinamide adenine dinucleotide phosphate + Phosphate <-> N-Acetyl-L-glutamyl 5-phosphate + H+ + Nicotinamide adenine dinucleotide phosphate - reduced | cytosol | 1.2.1.38 | WP_041242971.1 | -
Adenosylmethionine decarboxylase | S-Adenosyl-L-methionine + H+ -> S-Adenosylmethioninamine + CO2 | cytosol | 4.1.1.50 | - | -
Spermidine synthase | S-Adenosylmethioninamine + Putrescine -> 5-Methylthioadenosine + H+ + Spermidine | cytosol | 2.5.1.16 | WP_012468624.1 | -
5  methylthioadenosine phosphorylase | 5-Methylthioadenosine + Phosphate -> Adenine + 5-Methylthio-5-deoxy-D-ribose 1-phosphate | cytosol | 2.4.2.28 | WP_012471626.1 | -
5-methylthioribose-1-phosphate isomerase | 5-Methylthio-5-deoxy-D-ribose 1-phosphate <-> 5-Methylthio-5-deoxy-D-ribulose 1-phosphate | cytosol | 5.3.1.23 | WP_012471615.1 | -
5-Methylthio-5-deoxy-D-ribulose 1-phosphate dehydratase | 5-Methylthio-5-deoxy-D-ribulose 1-phosphate -> H2O + 2,3-diketo-5-methylthio-1-phosphopentane | cytosol | 4.2.1.109 | - | -
2 3 diketo 5 methylthio 1 phosphopentane degradation reaction | 3 H2O + 2,3-diketo-5-methylthio-1-phosphopentane -> Formate + 6 H+ + Phosphate + 2-keto-4-methylthiobutyrate | cytosol | - | - | -
2-keto-4-methylthiobutyrate transamination | L-Glutamate + 2-keto-4-methylthiobutyrate -> 2-Oxoglutarate + L-Methionine | cytosol | 2.6.1.5, 2.6.1.57 | - | -
4-aminobutyrate transaminase | 4-Aminobutanoate + 2-Oxoglutarate -> L-Glutamate + Succinic semialdehyde | cytosol | 2.6.1.19 | WP_012468162.1 | -
Acetylornithine transaminase | N2-Acetyl-L-ornithine + 2-Oxoglutarate <-> N-Acetyl-L-glutamate 5-semialdehyde + L-Glutamate | cytosol | 2.6.1.11 | WP_012468162.1 or WP_012471180.1 | -
Glutamate 5-kinase | ATP + L-Glutamate -> ADP + L-Glutamate 5-phosphate | cytosol | 2.7.2.11 | WP_012469084.1 | -
Glutamate-5-semialdehyde dehydrogenase | L-Glutamate 5-phosphate + H+ + Nicotinamide adenine dinucleotide phosphate - reduced -> L-Glutamate 5-semialdehyde + Nicotinamide adenine dinucleotide phosphate + Phosphate | cytosol | 1.2.1.41 | WP_012471617.1 | -
L-glutamate 5-semialdehyde dehydratase (spontaneous) | L-Glutamate 5-semialdehyde -> 1-Pyrroline-5-carboxylate + H+ + H2O | cytosol | - | none (spontaneous) | -
Pyrroline-5-carboxylate reductase | 1-Pyrroline-5-carboxylate + 2 H+ + Nicotinamide adenine dinucleotide phosphate - reduced -> Nicotinamide adenine dinucleotide phosphate + L-Proline | cytosol | 1.5.1.2 | WP_012471124.1 | -
Succinate-semialdehyde dehydrogenase (NADP) | H2O + Nicotinamide adenine dinucleotide phosphate + Succinic semialdehyde -> 2 H+ + Nicotinamide adenine dinucleotide phosphate - reduced + Succinate | cytosol | 1.2.1.79 | WP_012469747.1 | -
Ornithine transaminase | 2-Oxoglutarate + Ornithine -> L-Glutamate + L-Glutamate 5-semialdehyde | cytosol | 2.6.1.13 | WP_012468162.1 | -
Putrescine Transaminase | 2-Oxoglutarate + Putrescine -> 4-Aminobutanal + L-Glutamate | cytosol | 2.6.1.82 | - | -
Carbamoyl-phosphate synthase (glutamine-hydrolysing) | 2 ATP + L-Glutamine + H2O + Bicarbonate -> 2 ADP + Carbamoyl phosphate + L-Glutamate + 2 H+ + Phosphate | cytosol | 6.3.5.5 | WP_012470134.1 and WP_012470138.1 | -
Ornithine carbamoyltransferase | Carbamoyl phosphate + Ornithine <-> L-Citrulline + H+ + Phosphate | cytosol | 2.1.3.3 | WP_012471179.1 | -
Argininosuccinate synthase | L-Aspartate + ATP + L-Citrulline -> AMP + N(omega)-(L-Arginino)succinate + H+ + Diphosphate | cytosol | 6.3.4.5 | WP_012471178.1 | -
Argininosuccinate lyase | N(omega)-(L-Arginino)succinate <-> L-Arginine + Fumarate | cytosol | 4.3.2.1 | WP_012471175.1 | -
Arginine decarboxylase | L-Arginine + H+ -> Agmatine + CO2 | cytosol | 4.1.1.19 | WP_012469733.1 | -

Genes: WP_012468162.1, WP_012471182.1, WP_012471180.1, WP_041242971.1, WP_012469733.1, WP_012471175.1, WP_012471178.1, WP_012470134.1, WP_012470138.1, WP_012471617.1, WP_012469084.1, WP_012471626.1, WP_012471615.1, WP_012471179.1, WP_012471124.1, WP_012468624.1, WP_012469747.1

Subsystem: Arginine and proline metabolism